1,6-anhydro-N-acetylmuramate degradation in Amaricoccus macauensis

Class: Amino-sugar metabolism. Proteins placed by automatic annotation (unreviewed entries).

Member: anhydro-N-acetylmuramic acid kinase (EC 2.7.1.170). Genes: anmK (HNP73_002038, A0A840SSB8)
  1,6-anhydro-N-acetyl-beta-muramate + ATP + H2O = N-acetyl-D-muramate 6-phosphate + ADP + H(+) [RHEA:24952]
